# Protein homeostasis > ubiquitin-proteasome system > ubiquitin-fold protein conjugation > ubiquitin conjugation (ubiquitylation) > ubiquitin-ligase E3 activities > RING-domain E3 ligase activities > E3 ubiquitin ligase (PIR)

Organism: Trifolium pratense
Source: MapMan bin assignment (PLAZA 5.0)

Genes assigned to this bin (3):
- TPR.G13294
- TPR.G18019
- TPR.G28656

Identifier: 19.2.2.1.4.3.7
Parent bin: Protein homeostasis > ubiquitin-proteasome system > ubiquitin-fold protein conjugation > ubiquitin conjugation (ubiquitylation) > ubiquitin-ligase E3 activities > RING-domain E3 ligase activities
